Glycerophospholipid metabolism - Pseudomonas palleroniana
KEGG pathway ppae00564
Organism: Pseudomonas palleroniana (Prokaryotes > Bacteria > other Gammaproteobacteria > Pseudomonas)
The steps and any description are KEGG's general ones. This genome's genes are matched to them by orthology.
Class: Metabolism > Lipid metabolism

Phosphatidylethanolamine (PE) biosynthesis, PA => PS => PE (module M00093, complete in this genome)
1. Phosphatidate => CDP-diacylglycerol. CTP + Phosphatidate <=> Diphosphate + CDP-diacylglycerol (R01799, EC 2.7.7.41). Catalysed by phosphatidate cytidylyltransferase: LDL65_11010, LDL65_17495.
2. CDP-diacylglycerol => Phosphatidylserine. CDP-diacylglycerol + L-Serine <=> CMP + Phosphatidylserine (R01800, EC 2.7.8.8). Catalysed by CDP-diacylglycerol---serine O-phosphatidyltransferase: pssA (LDL65_24060); CDP-diacylglycerol---serine O-phosphatidyltransferase: pssA (LDL65_06620).
3. Phosphatidylserine => Phosphatidylethanolamine. Phosphatidylserine <=> Phosphatidylethanolamine + CO2 (R02055, EC 4.1.1.65). Catalysed by phosphatidylserine decarboxylase: asd (LDL65_13780), LDL65_22125.

Further reactions
1,2-Diacyl-sn-glycerol => Phosphatidate. ATP + 1,2-Diacyl-sn-glycerol <=> ADP + Phosphatidate (R02240, EC 2.7.1.107). Catalysed by diacylglycerol kinase (ATP): LDL65_17170.
sn-Glycero-3-phosphocholine => sn-Glycerol 3-phosphate + Choline. sn-Glycero-3-phosphocholine + H2O <=> Choline + sn-Glycerol 3-phosphate (R01030, EC 3.1.4.46). Catalysed by glycerophosphoryl diester phosphodiesterase: LDL65_04430, LDL65_19160.
sn-Glycerol 3-phosphate <=> Glycerone phosphate. sn-Glycerol 3-phosphate + NAD+ <=> Glycerone phosphate + NADH + H+ (R00842, EC 1.1.1.94). Catalysed by glycerol-3-phosphate dehydrogenase (NAD(P)+): LDL65_20255.
1-Acyl-sn-glycerol 3-phosphate => Phosphatidate. Phosphatidate + CoA <=> 1-Acyl-sn-glycerol 3-phosphate + Acyl-CoA (R02241, EC 2.3.1.51). Catalysed by 1-acyl-sn-glycerol-3-phosphate acyltransferase: LDL65_03530, LDL65_11185.
sn-Glycerol 3-phosphate <=> Glycerone phosphate. sn-Glycerol 3-phosphate + NADP+ <=> Glycerone phosphate + NADPH + H+ (R00844, EC 1.1.1.94). Catalysed by glycerol-3-phosphate dehydrogenase (NAD(P)+): LDL65_20255.
sn-Glycerol 3-phosphate <=> Glycerone phosphate. sn-Glycerol 3-phosphate + FAD <=> Glycerone phosphate + FADH2 (R00848, EC 1.1.5.3). Catalysed by glycerol-3-phosphate dehydrogenase: glpD (LDL65_16905).
sn-Glycerol 3-phosphate => 1-Acyl-sn-glycerol 3-phosphate. sn-Glycerol 3-phosphate + Acyl-CoA <=> 1-Acyl-sn-glycerol 3-phosphate + CoA (R00851, EC 2.3.1.15). Catalysed by glycerol-3-phosphate O-acyltransferase: plsB (LDL65_17395).
sn-Glycerol 3-phosphate => 1-Acyl-sn-glycerol 3-phosphate. Acyl phosphate + sn-Glycerol 3-phosphate <=> 1-Acyl-sn-glycerol 3-phosphate + Orthophosphate (R12241, EC 2.3.1.275). Catalysed by acyl phosphate:glycerol-3-phosphate acyltransferase: plsY (LDL65_08440).
Ethanolamine <=> Acetaldehyde. Ethanolamine <=> Acetaldehyde + Ammonia (R00749, EC 4.3.1.7). Catalysed by ethanolamine ammonia-lyase large subunit: LDL65_07640; ethanolamine ammonia-lyase small subunit: eutC (LDL65_07645).
sn-Glycero-3-phosphoethanolamine => Ethanolamine + sn-Glycerol 3-phosphate. sn-Glycero-3-phosphoethanolamine + H2O <=> Ethanolamine + sn-Glycerol 3-phosphate (R01470, EC 3.1.4.46). Catalysed by glycerophosphoryl diester phosphodiesterase: LDL65_04430, LDL65_19160.
CDP-diacylglycerol => Phosphatidylglycerophosphate. CDP-diacylglycerol + sn-Glycerol 3-phosphate <=> CMP + Phosphatidylglycerophosphate (R01801, EC 2.7.8.5). Catalysed by CDP-diacylglycerol---glycerol-3-phosphate 3-phosphatidyltransferase: pgsA (LDL65_21305).
Phosphatidylglycerol => Cardiolipin. 2 Phosphatidylglycerol <=> Cardiolipin + Glycerol (R07390, EC 2.7.8.-). Catalysed by cardiolipin synthase A/B: clsB (LDL65_07895), cls (LDL65_10935), LDL65_18075.
Phosphatidylglycerol => Cardiolipin. Phosphatidylglycerol + Phosphatidylethanolamine <=> Cardiolipin + Ethanolamine (R11062, EC 2.7.8.-). Catalysed by cardiolipin synthase C: LDL65_10335.
CDP-diacylglycerol => Phosphatidylcholine. CDP-diacylglycerol + Choline <=> CMP + Phosphatidylcholine (R05794, EC 2.7.8.24). Catalysed by phosphatidylcholine synthase: LDL65_23575.

Other genes on the map
LDL65_09490: haloacid dehalogenase-like hydrolase [K21830; EC 3.1.3.75]

Modules complete in this genome
Phosphatidylethanolamine (PE) biosynthesis, PA => PS => PE (M00093)
